A KEGG organism pathway
Organism: Leptopilina boulardi (Eukaryotes > Animals > Insects > Hymenoptera)
Projected from a reference pathway through KEGG orthologs, so not all of it need apply to this organism.
Only part of this genome's gene assignments is listed here.

Interactions and regulation (reference wiring, genes placed by orthology):
  Key: -> activation, -| inhibition, => induced expression, =| repressed expression, --- binding, -+- dissociation, ..> indirect effect, -/- lost interaction, ... state change.
  127287089 [GNBP1] -> modSP
  pll -> 127278068 [NFKBIA] (phosphorylation)
  slmb -> 127278068 [NFKBIA] (ubiquitination)
  Duox -> Hydrogen peroxide
  Mekk1 -> lic (phosphorylation)
  lic -> 127279560 [P38] (phosphorylation)
  127279560 [P38] -> Atf-2 (phosphorylation)
  eff --- Uev1A
  Uev1A --- 127289779 [UBE2N]
  127280907 [MAP3K7] -> 127285115 [MAP2K7] (phosphorylation)
  127285115 [MAP2K7] -> bsk (phosphorylation)

Genes:
  Fadd (127290038): FAS-associated death domain protein [K02373]
  slmb (127282915): beta-TrCP isoform X1 [K03362]
  127280907: mitogen-activated protein kinase kinase kinase 7-like [K04427; EC 2.7.11.25]
  Mekk1 (127284652): mitogen-activated protein kinase kinase kinase 4 isoform X1 [K04428; EC 2.7.11.25]
  127285115: dual specificity mitogen-activated protein kinase kinase 7-like [K04431; EC 2.7.12.2]
  lic (127288230): dual specificity mitogen-activated protein kinase kinase 3 [K04432; EC 2.7.12.2]
  bsk (127277244): stress-activated protein kinase JNK isoform X1 [K04440; EC 2.7.11.24]
  127279560: mitogen-activated protein kinase p38b-like isoform X1 [K04441; EC 2.7.11.24]
  Jra (127290486): transcription factor Jun [K04448]
  Atf-2 (127279534): cyclic AMP-dependent transcription factor ATF-2 [K04450]
  pll (127290701): serine/threonine-protein kinase pelle [K04730; EC 2.7.11.1]
  127278068: NF-kappa-B inhibitor cactus-like [K04734]
  eff (127281511): ubiquitin-conjugating enzyme E2 D [K06689; EC 2.3.2.23]
  127281548: microtubule-associated protein futsch-like isoform X1 [K09255]
  127289779: ubiquitin-conjugating enzyme E2 N [K10580; EC 2.3.2.23]
  Uev1A (127291253): ubiquitin-conjugating enzyme E2 variant [K10704]
  Duox (127287382): dual oxidase [K13411; EC 1.6.3.1, 1.11.1.-]
  127286707: defensin [K20668]
  modSP (127280878): modular serine protease [K20674; EC 3.4.21.-]
  spz5 (127289167): protein spaetzle [K20694]
  127287089: gram-negative bacteria-binding protein 1 [K20697]
  casp (127285621): FAS-associated factor 1 [K20703]
  127282358: peptidoglycan recognition protein LC [K24075]

This pathway is Toll and Imd signaling pathway - Leptopilina boulardi.
KEGG pathway lbd04624
Class: Organismal Systems > Immune system
